RNA biosynthesis > RNA polymerase II-dependent transcription > transcription co-activation > MEDIATOR complex > head module > component MED6
Medicago truncatula, MapMan bin assignment (PLAZA 5.0)

Identifier: 15.3.4.4.1.1
Parent bin: RNA biosynthesis > RNA polymerase II-dependent transcription > transcription co-activation > MEDIATOR complex > head module

Genes assigned to this bin (2):
- Medtr8g015230
- Medtr0361s0030
